Organism: Anaerobium acetethylicum. Proteins placed by automatic annotation (unreviewed entries).

Sub-pathway: L-asparagine from L-aspartate (ammonia route)
Step 1 of 1: aspartate--ammonia ligase (EC 6.3.1.1). Genes: asnA (SAMN05421730_100271, A0A1D3TQ53)
  L-aspartate + NH4(+) + ATP = L-asparagine + AMP + diphosphate + H(+) [RHEA:11372]

Pathway: L-asparagine biosynthesis (amino-acid biosynthesis) in Anaerobium acetethylicum.
